NEURODEVELOPMENTAL DISORDER WITH SEVERE MOTOR IMPAIRMENT, ABSENT LANGUAGE, CEREBRAL HYPOMYELINATION, AND BRAIN ATROPHY
Mus musculus, Rat Genome Database disease ontology annotations

This disease is characterized by the onset of these features soon after birth or in early infancy. Affected individuals make almost no developmental progress, are unable to sit or walk, do not acquire speech, have poor visual fixation, and show poor overall growth associated with feeding problems. Brain imaging shows hypomyelination, thin corpus callosum, and cerebral and cerebellar atrophy.

Identifier: DOID:9007324
Synonyms: NEDMLHB
Parent terms: is a Neurodevelopmental Disorders; is a Atrophy; is a Hereditary Central Nervous System Demyelinating Diseases; is a Motor Disorders; is a language disorder
Evidence codes: ISO sequence orthology

Genes annotated directly (1):
- Taf8 (TATA-box binding protein associated factor 8): ISO from OMIM; ISO from ClinVar PMID:25741868
